Chromatin organisation > nucleosome remodeling > SWI/SNF chromatin remodeling complexes > BAF-type modules > component BCL7B
Marchantia polymorpha, MapMan bin assignment (PLAZA 5.0)

Identifier: 12.4.1.2.3
Parent bin: Chromatin organisation > nucleosome remodeling > SWI/SNF chromatin remodeling complexes > BAF-type modules

Genes assigned to this bin (1):
- Mapoly0036s0137
